Organism: Brassica oleracea
Source: PlantRegMap

Genes with the motif in their promoter (1149):
LOC106292190, LOC106292201, LOC106292295, LOC106292306, LOC106292333, LOC106292360, LOC106292361, LOC106292369, LOC106292383, LOC106292466, LOC106292492, LOC106292595, LOC106292616, LOC106292620, LOC106292663, LOC106292756, LOC106292795, LOC106292808, LOC106292809, LOC106292869, LOC106292894, LOC106292900, LOC106292921, LOC106292998, LOC106293007,
LOC106293031, LOC106293055, LOC106293091, LOC106293254, LOC106293274, LOC106293288, LOC106293292, LOC106293462, LOC106293492, LOC106293558, LOC106293577, LOC106293619, LOC106293627, LOC106293725, LOC106293731, LOC106293792, LOC106293796, LOC106293800, LOC106293802, LOC106293806, LOC106293829, LOC106293889, LOC106293891, LOC106293924, LOC106293971,
LOC106294048, LOC106294082, LOC106294098, LOC106294135, LOC106294194, LOC106294212, LOC106294307, LOC106294327, LOC106294421, LOC106294445, LOC106294497, LOC106294576, LOC106294580, LOC106294592, LOC106294597, LOC106294605, LOC106294622, LOC106294624, LOC106294657, LOC106294741, LOC106294815, LOC106294850, LOC106294888, LOC106294927, LOC106294928,
LOC106294972, LOC106294982, LOC106295172, LOC106295195, LOC106295197, LOC106295234, LOC106295244, LOC106295290, LOC106295324, LOC106295374, LOC106295444, LOC106295510, LOC106295513, LOC106295581, LOC106295614, LOC106295759, LOC106295791, LOC106295846, LOC106295913, LOC106295929, LOC106295974, LOC106295989, LOC106296008, LOC106296013, LOC106296097,
LOC106296113, LOC106296126, LOC106296311, LOC106296333, LOC106296379, LOC106296452, LOC106296490, LOC106296615, LOC106296633, LOC106296636, LOC106296729, LOC106296811, LOC106296826, LOC106296852, LOC106296875, LOC106296876, LOC106296889, LOC106296949, LOC106297005, LOC106297044, LOC106297130, LOC106297132, LOC106297169, LOC106297174, LOC106297222,
LOC106297225, LOC106297229, LOC106297246, LOC106297276, LOC106297307, LOC106297391, LOC106297465, LOC106297515, LOC106297534, LOC106297585, LOC106297629, LOC106297640, LOC106297653, LOC106297686, LOC106297738, LOC106297750, LOC106297766, LOC106297767, LOC106297854, LOC106297867, LOC106297898, LOC106297901, LOC106297997, LOC106298037, LOC106298167,
LOC106298194, LOC106298204, LOC106298213, LOC106298345, LOC106298477, LOC106298482, LOC106298530, LOC106298557, LOC106298629, LOC106298665, LOC106298708, LOC106298730, LOC106298842, LOC106298843, LOC106298864, LOC106298887, LOC106298938, LOC106298996, LOC106299076, LOC106299114, LOC106299124, LOC106299162, LOC106299163, LOC106299164, LOC106299169,
LOC106299184, LOC106299235, LOC106299251, LOC106299329, LOC106299351, LOC106299438, LOC106299517, LOC106299523, LOC106299571, LOC106299749, LOC106299811, LOC106299823, LOC106299845, LOC106299872, LOC106299965, LOC106299968, LOC106300024, LOC106300117, LOC106300239, LOC106300241, LOC106300326, LOC106300327, LOC106300337, LOC106300378, LOC106300380,
LOC106300384, LOC106300438, LOC106300460, LOC106300486, LOC106300497, LOC106300529, LOC106300596, LOC106300609, LOC106300747, LOC106300759, LOC106300789, LOC106300997, LOC106301056, LOC106301078, LOC106301098, LOC106301115, LOC106301118, LOC106301161, LOC106301234, LOC106301235, LOC106301269, LOC106301354, LOC106301405, LOC106301453, LOC106301491,
LOC106301595, LOC106301623, LOC106301698, LOC106301776, LOC106301853, LOC106301857, LOC106301954, LOC106301971, LOC106301985, LOC106302011, LOC106302031, LOC106302053, LOC106302083, LOC106302219, LOC106302292, LOC106302317, LOC106302321, LOC106302327, LOC106302349, LOC106302353, LOC106302368, LOC106302370, LOC106302392, LOC106302403, LOC106302411,
LOC106302435, LOC106302467, LOC106302472, LOC106302555, LOC106302574, LOC106302575, LOC106302654, LOC106302673, LOC106302694, LOC106302711, LOC106302720, LOC106302766, LOC106302824, LOC106302929, LOC106302931, LOC106302988, LOC106302990, LOC106302991, LOC106303018, LOC106303029, LOC106303048, LOC106303080, LOC106303146, LOC106303175, LOC106303205,
LOC106303229, LOC106303240, LOC106303261, LOC106303268, LOC106303337, LOC106303346, LOC106303481, LOC106303501, LOC106303524, LOC106303658, LOC106303694, LOC106303755, LOC106303783, LOC106303809, LOC106303819, LOC106303856, LOC106303862, LOC106303898, LOC106303984, LOC106304094, LOC106304103, LOC106304135, LOC106304189, LOC106304257, LOC106304293,
LOC106304517, LOC106304572, LOC106304590, LOC106304611, LOC106304648, LOC106304703, LOC106304734, LOC106304759, LOC106304871, LOC106304908, LOC106304915, LOC106304941, LOC106304956, LOC106304988, LOC106305054, LOC106305130, LOC106305212, LOC106305237, LOC106305244, LOC106305263, LOC106305305, LOC106305314, LOC106305373, LOC106305498, LOC106305637,
LOC106305707, LOC106305714, LOC106305717, LOC106305750, LOC106305930, LOC106305978, LOC106305991, LOC106306069, LOC106306083, LOC106306123, LOC106306170, LOC106306199, LOC106306371, LOC106306430, LOC106306449, LOC106306576, LOC106306588, LOC106306629, LOC106306702, LOC106306748, LOC106306751, LOC106306776, LOC106306804, LOC106306867, LOC106307063,
LOC106307098, LOC106307120, LOC106307142, LOC106307187, LOC106307212, LOC106307266, LOC106307290, LOC106307318, LOC106307335, LOC106307344, LOC106307350, LOC106307365, LOC106307437, LOC106307454, LOC106307461, LOC106307544, LOC106307599, LOC106307620, LOC106307674, LOC106307690, LOC106307762, LOC106307763, LOC106307886, LOC106307888, LOC106307903,
LOC106307995, LOC106308015, LOC106308075, LOC106308091, LOC106308110, LOC106308188, LOC106308324, LOC106308349, LOC106308423, LOC106308429, LOC106308481, LOC106308527, LOC106308546, LOC106308579, LOC106308591, LOC106308682, LOC106308719, LOC106308740, LOC106308795, LOC106308819, LOC106308854, LOC106309026, LOC106309124, LOC106309150, LOC106309158,
LOC106309187, LOC106309255, LOC106309307, LOC106309370, LOC106309436, LOC106309608, LOC106309615, LOC106309811, LOC106309825, LOC106309845, LOC106309866, LOC106309900, LOC106309911, LOC106309930, LOC106310001, LOC106310078, LOC106310126, LOC106310145, LOC106310156, LOC106310234, LOC106310237, LOC106310424, LOC106310465, LOC106310507, LOC106310535,
LOC106310564, LOC106310568, LOC106310573, LOC106310698, LOC106310796, LOC106310908, LOC106311187, LOC106311188, LOC106311375, LOC106311388, LOC106311423, LOC106311428, LOC106311444, LOC106311481, LOC106311532, LOC106311565, LOC106311612, LOC106311650, LOC106311723, LOC106311775, LOC106311936, LOC106311955, LOC106311994, LOC106312030, LOC106312109,
LOC106312127, LOC106312191, LOC106312227, LOC106312286, LOC106312300, LOC106312301, LOC106312309, LOC106312417, LOC106312436, LOC106312455, LOC106312637, LOC106312683, LOC106312722, LOC106312743, LOC106312809, LOC106312843, LOC106312852, LOC106312971, LOC106313193, LOC106313206, LOC106313229, LOC106313231, LOC106313310, LOC106313317, LOC106313334,
LOC106313551, LOC106313586, LOC106313665, LOC106313684, LOC106313738, LOC106313746, LOC106313820, LOC106314050, LOC106314073, LOC106314082, LOC106314171, LOC106314315, LOC106314384, LOC106314392, LOC106314425, LOC106314426, LOC106314435, LOC106314438, LOC106314574, LOC106314582, LOC106314593, LOC106314636, LOC106314671, LOC106314711, LOC106314731,
LOC106314764, LOC106314768, LOC106314792, LOC106314819, LOC106314860, LOC106314863, LOC106314872, LOC106314919, LOC106314952, LOC106314990, LOC106315015, LOC106315029, LOC106315043, LOC106315098, LOC106315172, LOC106315199, LOC106315203, LOC106315504, LOC106315531, LOC106315633, LOC106315713, LOC106315732, LOC106315737, LOC106315749, LOC106315840,
LOC106315913, LOC106315918, LOC106315989, LOC106316015, LOC106316078, LOC106316093, LOC106316114, LOC106316116, LOC106316122, LOC106316134, LOC106316221, LOC106316243, LOC106316530, LOC106316545, LOC106316758, LOC106316822, LOC106316866, LOC106316876, LOC106316929, LOC106316951, LOC106316990, LOC106317000, LOC106317053, LOC106317087, LOC106317246,
LOC106317350, LOC106317406, LOC106317542, LOC106317608, LOC106317617, LOC106317715, LOC106317742, LOC106317770, LOC106317800, LOC106317832, LOC106317870, LOC106317913, LOC106317944, LOC106317959, LOC106318004, LOC106318005, LOC106318125, LOC106318170, LOC106318214, LOC106318274, LOC106318291, LOC106318295, LOC106318373, LOC106318385, LOC106318402,
LOC106318408, LOC106318429, LOC106318474, LOC106318475, LOC106318512, LOC106318549, LOC106318650, LOC106318722, LOC106318789, LOC106318791, LOC106318811, LOC106318931, LOC106318976, LOC106319001, LOC106319090, LOC106319182, LOC106319189, LOC106319258, LOC106319279, LOC106319281, LOC106319515, LOC106319650, LOC106319689, LOC106319808, LOC106319843,
LOC106319867, LOC106319943, LOC106319968, LOC106320027, LOC106320108, LOC106320118, LOC106320125, LOC106320154, LOC106320214, LOC106320215, LOC106320220, LOC106320248, LOC106320249, LOC106320254, LOC106320310, LOC106320393, LOC106320458, LOC106320530, LOC106320552, LOC106320572, LOC106320745, LOC106320817, LOC106320869, LOC106320891, LOC106320932,
LOC106320937, LOC106320966, LOC106321023, LOC106321053, LOC106321092, LOC106321109, LOC106321146, LOC106321303, LOC106321333, LOC106321385, LOC106321423, LOC106321464, LOC106321536, LOC106321570, LOC106321718, LOC106321778, LOC106321815, LOC106322088, LOC106322123, LOC106322316, LOC106322328, LOC106322516, LOC106322621, LOC106322638, LOC106322670,
LOC106322672, LOC106322694, LOC106322712, LOC106322758, LOC106322796, LOC106322823, LOC106322828, LOC106322861, LOC106322908, LOC106322922, LOC106322987, LOC106323222, LOC106323290, LOC106323468, LOC106323502, LOC106323505, LOC106323545, LOC106323564, LOC106323565, LOC106323570, LOC106323583, LOC106323598, LOC106323662, LOC106323698, LOC106323796,
LOC106323798, LOC106323912, LOC106323926, LOC106323943, LOC106323971, LOC106324055, LOC106324059, LOC106324119, LOC106324136, LOC106324171, LOC106324180, LOC106324205, LOC106324216, LOC106324220, LOC106324232, LOC106324247, LOC106324374, LOC106324382, LOC106324412, LOC106324479, LOC106324510, LOC106324543, LOC106324547, LOC106324571, LOC106324622,
LOC106324625, LOC106324640, LOC106324653, LOC106324677, LOC106324781, LOC106324884, LOC106324915, LOC106325051, LOC106325106, LOC106325121, LOC106325157, LOC106325270, LOC106325284, LOC106325473, LOC106325482, LOC106325519, LOC106325532, LOC106325541, LOC106325543, LOC106325576, LOC106325597, LOC106325609, LOC106325617, LOC106325670, LOC106325686,
LOC106325851, LOC106325877, LOC106325981, LOC106326116, LOC106326119, LOC106326193, LOC106326214, LOC106326246, LOC106326301, LOC106326311, LOC106326578, LOC106326737, LOC106326745, LOC106326793, LOC106326908, LOC106326964, LOC106326971, LOC106326990, LOC106326992, LOC106327001, LOC106327025, LOC106327033, LOC106327106, LOC106327237, LOC106327250,
LOC106327382, LOC106327412, LOC106327415, LOC106327417, LOC106327512, LOC106327524, LOC106327526, LOC106327555, LOC106327605, LOC106327651, LOC106327857, LOC106327865, LOC106327896, LOC106327949, LOC106327951, LOC106327961, LOC106328003, LOC106328011, LOC106328026, LOC106328135, LOC106328136, LOC106328147, LOC106328157, LOC106328179, LOC106328182,
LOC106328246, LOC106328323, LOC106328380, LOC106328398, LOC106328513, LOC106328551, LOC106328631, LOC106328687, LOC106328692, LOC106328719, LOC106328736, LOC106328751, LOC106328759, LOC106328808, LOC106328809, LOC106328850, LOC106328937, LOC106328993, LOC106329032, LOC106329053, LOC106329055, LOC106329175, LOC106329185, LOC106329263, LOC106329269,
LOC106329273, LOC106329275, LOC106329302, LOC106329314, LOC106329319, LOC106329359, LOC106329411, LOC106329445, LOC106329451, LOC106329473, LOC106329482, LOC106329516, LOC106329574, LOC106329630, LOC106329667, LOC106329680, LOC106329683, LOC106329722, LOC106329759, LOC106329769, LOC106329835, LOC106329895, LOC106329921, LOC106329972, LOC106330048,
LOC106330231, LOC106330321, LOC106330361, LOC106330452, LOC106330455, LOC106330519, LOC106330521, LOC106330563, LOC106330622, LOC106330635, LOC106330639, LOC106330670, LOC106330675, LOC106330687, LOC106330728, LOC106330747, LOC106330763, LOC106330795, LOC106330865, LOC106330868, LOC106330878, LOC106330990, LOC106331047, LOC106331073, LOC106331175,
LOC106331206, LOC106331212, LOC106331221, LOC106331327, LOC106331411, LOC106331508, LOC106331538, LOC106331549, LOC106331579, LOC106331588, LOC106331595, LOC106331629, LOC106331694, LOC106331728, LOC106331756, LOC106331787, LOC106331829, LOC106332077, LOC106332109, LOC106332130, LOC106332176, LOC106332196, LOC106332255, LOC106332315, LOC106332358,
LOC106332397, LOC106332433, LOC106332544, LOC106332607, LOC106332649, LOC106332656, LOC106332658, LOC106332714, LOC106332744, LOC106332828, LOC106332915, LOC106333045, LOC106333054, LOC106333171, LOC106333204, LOC106333256, LOC106333297, LOC106333325, LOC106333357, LOC106333520, LOC106333525, LOC106333547, LOC106333609, LOC106333616, LOC106333652,
LOC106333736, LOC106333907, LOC106334101, LOC106334147, LOC106334166, LOC106334189, LOC106334382, LOC106334489, LOC106334494, LOC106334519, LOC106334530, LOC106334566, LOC106334592, LOC106334624, LOC106334644, LOC106334645, LOC106334660, LOC106334756, LOC106334784, LOC106334869, LOC106334928, LOC106334929, LOC106334949, LOC106334986, LOC106335019,
LOC106335064, LOC106335117, LOC106335164, LOC106335199, LOC106335224, LOC106335248, LOC106335311, LOC106335376, LOC106335383, LOC106335458, LOC106335486, LOC106335563, LOC106335576, LOC106335604, LOC106335608, LOC106335724, LOC106335784, LOC106335817, LOC106335828, LOC106335844, LOC106335936, LOC106335952, LOC106336016, LOC106336075, LOC106336118,
LOC106336132, LOC106336232, LOC106336245, LOC106336259, LOC106336266, LOC106336332, LOC106336399, LOC106336471, LOC106336514, LOC106336532, LOC106336550, LOC106336675, LOC106336724, LOC106336758, LOC106336845, LOC106336887, LOC106336944, LOC106337022, LOC106337070, LOC106337150, LOC106337284, LOC106337302, LOC106337317, LOC106337422, LOC106337534,
LOC106337576, LOC106337662, LOC106337729, LOC106337796, LOC106337822, LOC106337897, LOC106337956, LOC106338028, LOC106338062, LOC106338089, LOC106338092, LOC106338158, LOC106338217, LOC106338218, LOC106338219, LOC106338222, LOC106338282, LOC106338360, LOC106338364, LOC106338366, LOC106338406, LOC106338593, LOC106338718, LOC106338746, LOC106338777,
LOC106338851, LOC106338876, LOC106338915, LOC106338920, LOC106338943, LOC106338994, LOC106338996, LOC106339000, LOC106339056, LOC106339061, LOC106339097, LOC106339125, LOC106339141, LOC106339284, LOC106339298, LOC106339381, LOC106339409, LOC106339442, LOC106339489, LOC106339494, LOC106339499, LOC106339635, LOC106339696, LOC106340012, LOC106340021,
LOC106340062, LOC106340150, LOC106340183, LOC106340207, LOC106340232, LOC106340431, LOC106340480, LOC106340493, LOC106340497, LOC106340532, LOC106340568, LOC106340655, LOC106340724, LOC106340733, LOC106340764, LOC106340835, LOC106340839, LOC106340841, LOC106340864, LOC106340983, LOC106341010, LOC106341014, LOC106341048, LOC106341175, LOC106341182,
LOC106341340, LOC106341344, LOC106341384, LOC106341405, LOC106341414, LOC106341454, LOC106341486, LOC106341563, LOC106341701, LOC106341844, LOC106341904, LOC106341934, LOC106342015, LOC106342016, LOC106342099, LOC106342102, LOC106342132, LOC106342159, LOC106342199, LOC106342235, LOC106342279, LOC106342390, LOC106342428, LOC106342456, LOC106342540,
LOC106342591, LOC106342620, LOC106342668, LOC106342745, LOC106342752, LOC106342769, LOC106342802, LOC106342848, LOC106342917, LOC106342952, LOC106342997, LOC106343030, LOC106343061, LOC106343068, LOC106343108, LOC106343202, LOC106343282, LOC106343435, LOC106343475, LOC106343488, LOC106343553, LOC106343588, LOC106343665, LOC106343693, LOC106343707,
LOC106343735, LOC106343741, LOC106343757, LOC106343786, LOC106343835, LOC106343848, LOC106343865, LOC106343990, LOC106343991, LOC106344015, LOC106344074, LOC106344231, LOC106344248, LOC106344407, LOC106344431, LOC106344499, LOC106344546, LOC106344561, LOC106344624, LOC106344722, LOC106344734, LOC106344783, LOC106344793, LOC106344799, LOC106344805,
LOC106344832, LOC106344932, LOC106344978, LOC106345040, LOC106345041, LOC106345057, LOC106345116, TRNAA-AGC, TRNAA-CGC, TRNAC-GCA, TRNAD-GUC, TRNAE-UUC, TRNAI-UAU, TRNAK-CUU, TRNAK-UUU, TRNAM-CAU, TRNAP-CGG, TRNAQ-CUG, TRNAR-UCG, TRNAS-UGA, TRNAT-AGU, TRNAV-AAC, TRNAV-CAC, TRNAY-GUA

Regulon: LOC106293014 targets
